Organism: Thermodesulfatator autotrophicus. Proteins placed by automatic annotation (unreviewed entries).

Sub-pathway: 5-aminolevulinate from L-glutamyl-tRNA(Glu)
Step 1 of 2: glutamyl-tRNA reductase (EC 1.2.1.70). Genes: hemA (TH606_09815, A0A177E5Y5)
  (S)-4-amino-5-oxopentanoate + tRNA(Glu) + NADP(+) = L-glutamyl-tRNA(Glu) + NADPH + H(+) [RHEA:12344]
Step 2 of 2: glutamate-1-semialdehyde 2,1-aminomutase (EC 5.4.3.8). Genes: hemL (TH606_03320, A0A177E8A6)
  (S)-4-amino-5-oxopentanoate = 5-aminolevulinate [RHEA:14265]

Sub-pathway: coproporphyrinogen-III from 5-aminolevulinate
Step 1 of 4: porphobilinogen synthase (EC 4.2.1.24). Genes: TH606_06315 (A0A177E6Q4)
  2 5-aminolevulinate = porphobilinogen + 2 H2O + H(+) [RHEA:24064]

Pathway: protoporphyrin-IX biosynthesis (porphyrin-containing compound metabolism) in Thermodesulfatator autotrophicus.
